Organism: Brenthis ino. Proteins placed by automatic annotation (unreviewed entries).

Other members. Genes: BINO364_LOCUS6707 (A0A8J9UHM2)

Pathway: GMP biosynthesis (purine metabolism) in Brenthis ino.
